Organism: Kingella kingae NCTC10529, genome GCF_900475905.1 (Betaproteobacteria); 4 of 9 orthologous groups of one pathway present.

- PncB, Nicotinate phosphoribosyltransferase (COG1488; EC 6.3.4.21): DQN52_RS07705 (WP_003786883.1, 397 aa)
- NadD, Nicotinate mononucleotide adenylyltransferase (COG1057; EC 2.7.7.18): DQN52_RS04570 (WP_032827660.1, 207 aa)
- NadE, NAD+ synthase (COG0171; EC 6.3.1.5): DQN52_RS03240 (WP_003788800.1, 263 aa)
- PncC, Nicotinamide mononucleotide deamidase (COG1546; EC 3.5.1.42): DQN52_RS09910 (WP_003787789.1, 158 aa)
Not found in this genome: NadB (COG0029), NadA (COG0379), NadC (COG0157), NadR (COG1056), NadR3 (COG3172)

Pathway or system: NAD biosynthesis.
